# Mismatch repair - Martelella lutilitoris
KEGG pathway mlut03430
Organism: Martelella lutilitoris (Prokaryotes > Bacteria > Alphaproteobacteria > Martelella)
The steps and any description are KEGG's general ones. This genome's genes are matched to them by orthology.
Class: Genetic Information Processing > Replication and repair

Genes:
- mutS (JET14_13835): DNA mismatch repair protein MutS [K03555]
- mutL (JET14_16730): DNA mismatch repair endonuclease MutL [K03572]
- JET14_10925: ATP-dependent helicase [K03657; EC 5.6.2.4]
- JET14_14880: UvrD-helicase domain-containing protein [K03657; EC 5.6.2.4]
- JET14_15605: exodeoxyribonuclease VII large subunit [K03601; EC 3.1.11.6]
- JET14_06280: exodeoxyribonuclease VII small subunit [K03602; EC 3.1.11.6]
- recJ (JET14_12285): single-stranded-DNA-specific exonuclease RecJ [K07462; EC 3.1.-.-]
- JET14_09790: single-stranded DNA-binding protein [K03111]
- dnaE (JET14_07810): DNA polymerase III subunit alpha [K02337; EC 2.7.7.7]
- JET14_01710: DNA polymerase III subunit beta [K02338; EC 2.7.7.7]
- JET14_16565: DNA polymerase III subunit gamma/tau [K02343; EC 2.7.7.7]
- JET14_00275: DNA polymerase III subunit delta [K02340; EC 2.7.7.7]
- JET14_10410: DNA polymerase III subunit delta' [K02341; EC 2.7.7.7]
- dnaQ (JET14_00210): DNA polymerase III subunit epsilon [K02342; EC 2.7.7.7]
- JET14_06735: 3'-5' exonuclease [K02342; EC 2.7.7.7]
- JET14_09155: DNA polymerase III subunit chi [K02339; EC 2.7.7.7]
- ligA (JET14_07135): NAD-dependent DNA ligase LigA [K01972; EC 6.5.1.2]
- JET14_08285: hypothetical protein [K06223; EC 2.1.1.72]
